Pathway: Lysine biosynthesis - Mycobacterium gallinarum
KEGG pathway mgau00300
Organism: Mycobacterium gallinarum (Prokaryotes > Bacteria > Actinomycetota > Mycobacterium)
Genes are placed on KEGG's reference pathway by orthology. The organism may not use every step.
Class: Metabolism > Amino acid metabolism

## Lysine biosynthesis, succinyl-DAP pathway, aspartate => lysine (module M00016, complete in this genome)
1) L-Aspartate => 4-Phospho-L-aspartate. ATP + L-Aspartate <=> ADP + 4-Phospho-L-aspartate (R00480, EC 2.7.2.4). Catalysed by aspartate kinase: ask (MGALJ_40300).
2) 4-Phospho-L-aspartate => L-Aspartate 4-semialdehyde. L-Aspartate 4-semialdehyde + Orthophosphate + NADP+ <=> 4-Phospho-L-aspartate + NADPH + H+ (R02291, EC 1.2.1.11). Catalysed by aspartate-semialdehyde dehydrogenase: asd (MGALJ_40290).
3) L-Aspartate 4-semialdehyde => (2S,4S)-4-Hydroxy-2,3,4,5-tetrahydrodipicolinate. L-Aspartate 4-semialdehyde + Pyruvate <=> (2S,4S)-4-Hydroxy-2,3,4,5-tetrahydrodipicolinate + H2O (R10147, EC 4.3.3.7). Catalysed by 4-hydroxy-tetrahydrodipicolinate synthase: MGALJ_00610, MGALJ_04360, dapA (MGALJ_08450).
4) (2S,4S)-4-Hydroxy-2,3,4,5-tetrahydrodipicolinate => 2,3,4,5-Tetrahydrodipicolinate. 2,3,4,5-Tetrahydrodipicolinate + NAD+ + H2O <=> (2S,4S)-4-Hydroxy-2,3,4,5-tetrahydrodipicolinate + NADH + H+ (R04198, EC 1.17.1.8). Catalysed by 4-hydroxy-tetrahydrodipicolinate reductase: dapB_4 (MGALJ_04050), dapB_5 (MGALJ_08290). Alternatively: 2,3,4,5-Tetrahydrodipicolinate + NADP+ + H2O <=> (2S,4S)-4-Hydroxy-2,3,4,5-tetrahydrodipicolinate + NADPH + H+ (R04199, EC 1.17.1.8). Catalysed by 4-hydroxy-tetrahydrodipicolinate reductase: dapB_4, dapB_5.
5) 2,3,4,5-Tetrahydrodipicolinate => N-Succinyl-2-L-amino-6-oxoheptanedioate. Succinyl-CoA + 2,3,4,5-Tetrahydrodipicolinate + H2O <=> CoA + N-Succinyl-2-L-amino-6-oxoheptanedioate (R04365, EC 2.3.1.117). Catalysed by 2,3,4,5-tetrahydropyridine-2,6-dicarboxylate N-succinyltransferase: dapD (MGALJ_28730).
6) N-Succinyl-2-L-amino-6-oxoheptanedioate <=> N-Succinyl-LL-2,6-diaminoheptanedioate. N-Succinyl-LL-2,6-diaminoheptanedioate + 2-Oxoglutarate <=> N-Succinyl-2-L-amino-6-oxoheptanedioate + L-Glutamate (R04475, EC 2.6.1.17). Catalysed by acetylornithine/N-succinyldiaminopimelate aminotransferase: argD (MGALJ_18910); N-succinyldiaminopimelate aminotransferase: MGALJ_35920.
7) N-Succinyl-LL-2,6-diaminoheptanedioate => LL-2,6-Diaminoheptanedioate. N-Succinyl-LL-2,6-diaminoheptanedioate + H2O <=> Succinate + LL-2,6-Diaminoheptanedioate (R02734, EC 3.5.1.18). Catalysed by succinyl-diaminopimelate desuccinylase: dapE (MGALJ_28720).
8) LL-2,6-Diaminoheptanedioate <=> meso-2,6-Diaminoheptanedioate (R02735, EC 5.1.1.7). Catalysed by diaminopimelate epimerase: dapF (MGALJ_08910).
9) meso-2,6-Diaminoheptanedioate => L-Lysine. meso-2,6-Diaminoheptanedioate <=> L-Lysine + CO2 (R00451, EC 4.1.1.20). Catalysed by diaminopimelate decarboxylase: lysA_1 (MGALJ_17650), lysA_2 (MGALJ_27310).

## Further reactions
- meso-2,6-Diaminoheptanedioate => UDP-N-acetylmuramoyl-L-alanyl-gamma-D-glutamyl-meso-2,6-diaminopimelate. ATP + UDP-N-acetylmuramoyl-L-alanyl-D-glutamate + meso-2,6-Diaminoheptanedioate <=> ADP + Orthophosphate + UDP-N-acetylmuramoyl-L-alanyl-gamma-D-glutamyl-meso-2,6-diaminopimelate (R02788, EC 6.3.2.13). Catalysed by UDP-N-acetylmuramoyl-L-alanyl-D-glutamate--2,6-diaminopimelate ligase: murE (MGALJ_20300).
- UDP-N-acetylmuramoyl-L-alanyl-gamma-D-glutamyl-meso-2,6-diaminopimelate => UDP-N-acetylmuramoyl-L-alanyl-D-glutamyl-6-carboxy-L-lysyl-D-alanyl-D-alanine. ATP + UDP-N-acetylmuramoyl-L-alanyl-gamma-D-glutamyl-meso-2,6-diaminopimelate + D-Alanyl-D-alanine <=> ADP + Orthophosphate + UDP-N-acetylmuramoyl-L-alanyl-D-glutamyl-6-carboxy-L-lysyl-D-alanyl-D-alanine (R04617, EC 6.3.2.10). Catalysed by UDP-N-acetylmuramoyl-tripeptide--D-alanyl-D-alanine ligase: murF (MGALJ_20290).
- L-Homoserine <=> L-Aspartate 4-semialdehyde. L-Homoserine + NAD+ <=> L-Aspartate 4-semialdehyde + NADH + H+ (R01773, EC 1.1.1.3). Catalysed by homoserine dehydrogenase: MGALJ_27300.
- L-Homoserine <=> L-Aspartate 4-semialdehyde. L-Homoserine + NADP+ <=> L-Aspartate 4-semialdehyde + NADPH + H+ (R01775, EC 1.1.1.3). Catalysed by homoserine dehydrogenase: MGALJ_27300.

## Modules complete in this genome
- Lysine biosynthesis, succinyl-DAP pathway, aspartate => lysine (M00016)
